Organism: Abyssibius alkaniclasticus 960558, genome GCF_020447305.1 (Alphaproteobacteria); 4 of 10 orthologous groups of one pathway present.

- AcoB, Pyruvate/2-oxoglutarate/acetoin dehydrogenase complex, dehydrogenase (E1) component, beta subunit (COG0022; EC 1.2.4.1): LGT41_RS14090 (WP_274127545.1, 454 aa)
  N(6)-[(R)-lipoyl]-L-lysyl-[protein] + pyruvate + H(+) = N(6)-[(R)-S(8)-acetyldihydrolipoyl]-L-lysyl-[protein] + CO2
- AceF, Pyruvate/2-oxoglutarate dehydrogenase complex, dihydrolipoamide acyltransferase (E2) component (COG0508; EC 2.3.1.12): LGT41_RS02570 (WP_274128466.1, 401 aa), LGT41_RS14090 (WP_274127545.1, 454 aa), LGT41_RS14095 (WP_274127546.1, 435 aa)
  N(6)-[(R)-dihydrolipoyl]-L-lysyl-[protein] + acetyl-CoA = N(6)-[(R)-S(8)-acetyldihydrolipoyl]-L-lysyl-[protein] + CoA
- PorG, Pyruvate:ferredoxin oxidoreductase or related 2-oxoacid:ferredoxin oxidoreductase, gamma subunit (COG1014; EC 1.2.7.1): LGT41_RS00175 (WP_274127967.1, 1133 aa)
  2 oxidized [2Fe-2S]-[ferredoxin] + pyruvate + CoA = 2 reduced [2Fe-2S]-[ferredoxin] + acetyl-CoA + CO2 + H(+)
- AcoA, TPP-dependent pyruvate or acetoin dehydrogenase subunit alpha (COG1071; EC 1.2.4.1): LGT41_RS14085 (WP_274127544.1, 333 aa)
  N(6)-[(R)-lipoyl]-L-lysyl-[protein] + pyruvate + H(+) = N(6)-[(R)-S(8)-acetyldihydrolipoyl]-L-lysyl-[protein] + CO2
Not found in this genome: PorA (COG0674), PorB (COG1013), PorD (COG1144), PflD (COG1882), AceE (COG2609), PDC1 (COG3961)

Pathway or system: Pyruvate oxidation.
